A KEGG organism pathway
Organism: Halobacterium noricense (Prokaryotes > Archaea > Methanobacteriota > Halobacterium)
Projected from a reference pathway through KEGG orthologs, so not all of it need apply to this organism.

Reaction sequence 1:
1) L-Aspartate => Iminoaspartate. L-Aspartate + Oxygen <=> Iminoaspartate + Hydrogen peroxide (R00481, EC 1.4.3.16). Catalysed by L-aspartate oxidase: LT974_12885.
2) Iminoaspartate => Quinolinate. Quinolinate + 2 H2O + Orthophosphate <=> Iminoaspartate + Glycerone phosphate (R04292, EC 2.5.1.72). Catalysed by quinolinate synthase: nadA (LT974_12880).
3) Quinolinate => Nicotinate D-ribonucleotide. Nicotinate D-ribonucleotide + Diphosphate + CO2 <=> Quinolinate + 5-Phospho-alpha-D-ribose 1-diphosphate (R03348, EC 2.4.2.19). Catalysed by nicotinate-nucleotide pyrophosphorylase (carboxylating): nadC (LT974_12890).
4) Nicotinate D-ribonucleotide <=> Deamino-NAD+. ATP + Nicotinate D-ribonucleotide <=> Diphosphate + Deamino-NAD+ (R03005, EC 2.7.7.1). Catalysed by nicotinamide-nucleotide adenylyltransferase: LT974_01645, LT974_02270.
5) Deamino-NAD+ => NAD+. ATP + Deamino-NAD+ + Ammonia <=> AMP + Diphosphate + NAD+ (R00189, EC 6.3.1.5). Catalysed by NAD+ synthase: LT974_01650, LT974_13470.

Further reactions:
- Maleic acid <=> Fumarate (R01087, EC 5.2.1.1). Catalysed by maleate isomerase: LT974_08115.
- Methylitaconate <=> 2,3-Dimethylmaleate (R03070, EC 5.3.3.6). Catalysed by methylitaconate Delta-isomerase: LT974_08405.
- Nicotinate D-ribonucleotide <=> Nicotinate. Nicotinate D-ribonucleotide + Diphosphate + ADP + Orthophosphate <=> Nicotinate + 5-Phospho-alpha-D-ribose 1-diphosphate + ATP + H2O + H+ (R01724, EC 6.3.4.21). Catalysed by nicotinate phosphoribosyltransferase: LT974_14950.
- Nicotinate D-ribonucleotide => Nicotinate D-ribonucleoside. Nicotinate D-ribonucleotide + H2O <=> Nicotinate D-ribonucleoside + Orthophosphate (R03346, EC 3.1.3.5). Catalysed by 5'/3'-nucleotidase: surE (LT974_09175), surE (LT974_09565).
- Nicotinamide D-ribonucleotide <=> NAD+. ATP + Nicotinamide D-ribonucleotide <=> Diphosphate + NAD+ (R00137, EC 2.7.7.1). Catalysed by nicotinamide-nucleotide adenylyltransferase: LT974_01645, LT974_02270.
- NAD+ => NADP+. ATP + NAD+ <=> ADP + NADP+ (R00104, EC 2.7.1.23). Catalysed by NAD+ kinase: LT974_03675, LT974_12940.
- Nicotinamide D-ribonucleotide => Nicotinate D-ribonucleotide. Nicotinamide D-ribonucleotide + H2O <=> Nicotinate D-ribonucleotide + Ammonia (R02322, EC 3.5.1.42). Catalysed by nicotinamide-nucleotide amidase: LT974_02570.
- Nicotinamide D-ribonucleotide => Nicotinamide-beta-riboside. Nicotinamide D-ribonucleotide + H2O <=> Nicotinamide-beta-riboside + Orthophosphate (R02323, EC 3.1.3.5). Catalysed by 5'/3'-nucleotidase: surE.

Name of this pathway: Nicotinate and nicotinamide metabolism - Halobacterium noricense
KEGG pathway hno00760
Class: Metabolism > Metabolism of cofactors and vitamins
